A KEGG organism pathway
Organism: Rhodovulum sulfidophilum (Prokaryotes > Bacteria > Alphaproteobacteria > Rhodovulum)
Genes are placed on KEGG's reference pathway by orthology. The organism may not use every step.

[Reactions]
  Succinate + Quinone => Fumarate + Hydroquinone. Quinone + Succinate <=> Hydroquinone + Fumarate (R02164, EC 1.3.5.1). Catalysed by succinate dehydrogenase flavoprotein subunit: sdhA (NHU_00731); succinate dehydrogenase iron-sulfur subunit: sdhB (NHU_00734); succinate dehydrogenase cytochrome b subunit: sdhC (NHU_00729); succinate dehydrogenase membrane anchor subunit: NHU_00730.
  Ubiquinone + NADH + H+ => Ubiquinol + NAD+. Ubiquinone + NADH + H+ + 4 H+ <=> Ubiquinol + NAD+ + 4 H+ (R11945, EC 7.1.1.2). Catalysed by NADH-quinone oxidoreductase subunit A: nuoA (NHU_01342); NADH-quinone oxidoreductase subunit B: NHU_01343; NADH-quinone oxidoreductase subunit C: nuoC (NHU_01344); NADH-quinone oxidoreductase subunit D: nuoD (NHU_01345); NADH-quinone oxidoreductase subunit E: NHU_01346; NADH-quinone oxidoreductase subunit F: nuoF (NHU_01348); NADH-quinone oxidoreductase subunit G: nuoG (NHU_01350); NADH-quinone oxidoreductase subunit H: nuoH (NHU_01352); NADH-quinone oxidoreductase subunit I: nuoI (NHU_01353); NADH-quinone oxidoreductase subunit J: nuoJ (NHU_01355); NADH-quinone oxidoreductase subunit K: nuoK (NHU_01356); NADH-quinone oxidoreductase subunit L: NHU_01357; NADH-quinone oxidoreductase subunit M: nuoM (NHU_01358); NADH-quinone oxidoreductase subunit N: nuoN (NHU_01359).

[Other genes on the map]
  ndh (NHU_01312): NADH dehydrogenase, cyclic nucleotide-regulated [K03885; EC 1.6.5.9]
  petA2 (NHU_04263): ubiquinol-cytochrome c reductase iron-sulfur subunit PetA [K00411; EC 7.1.1.8]
  NHU_04264: cytochrome B [K00412]
  petC (NHU_04265): cytochrome c1 [K00413]
  ctaA (NHU_02526): heme A synthase [K02259; EC 1.17.99.9]
  fixN-1 (NHU_00266): cbb3-type cytochrome-c oxidase subunit FixN 1 [K00404; EC 7.1.1.9]
  NHU_00267: cbb3-type cytochrome c oxidase subunit II [K00405]
  ccoQ (NHU_00268): cytochrome c oxidase, cbb3-type CcoQ subunit [K00407]
  NHU_00269: cytochrome c oxidase, cbb3-type subunit III [K00406]
  cydA (NHU_00520): cytochrome bd ubiquinol oxidase subunit I [K00425; EC 7.1.1.7]
  cydB (NHU_00519): cytochrome bd ubiquinol oxidase subunit II [K00426; EC 7.1.1.7]
  NHU_00518: cyd operon protein YbgT [K00424; EC 7.1.1.7]
  cycA (NHU_00223): cytochrome c2 [K08738]
  NHU_00253: cytochrome c552 [K08738]
  NHU_02673: cytochrome c, class I [K08738]
  atpA (NHU_02985): F0F1 ATP synthase subunit alpha [K02111; EC 7.1.2.2, 7.2.2.1]
  atpD2 (NHU_02983): F0F1 ATP synthase subunit beta [K02112; EC 7.1.2.2, 7.2.2.1]
  atpG (NHU_02984): F0F1 ATP synthase subunit gamma [K02115]
  atpH (NHU_02986): ATP synthase subunit delta [K02113]
  NHU_02982: ATP synthase F1 subunit epsilon [K02114]
  atpB (NHU_03416): ATP synthase F0, A subunit [K02108]
  NHU_03413: ATP synthase F0, B subunit [K02109]
  atpX (NHU_03414): ATP synthase F0, B subunit [K02109]
  atpE (NHU_03415): ATP synthase F0 subunit C [K02110]
  NHU_00702: plasma-membrane proton-efflux P-type ATPase [K01535; EC 7.1.2.1]
  NHU_02878: hypothetical protein [K01507; EC 3.6.1.1]
  NHU_00309: manganese-dependent inorganic pyrophosphatase [K15986; EC 3.6.1.1]
  NHU_01858: polyphosphate kinase [K00937; EC 2.7.4.1]
  NHU_01578: polyphosphate kinase [K22468; EC 2.7.4.34]
  NHU_02117: polyphosphate kinase 2 [K22468; EC 2.7.4.34]

This pathway is Oxidative phosphorylation - Rhodovulum sulfidophilum.
KEGG pathway rsu00190
Class: Metabolism > Energy metabolism

[Modules complete in this genome]
  Cytochrome c oxidase, cbb3-type (M00156)
  Cytochrome bd ubiquinol oxidase (M00153)
  NADH:quinone oxidoreductase, prokaryotes (M00144)
  Succinate dehydrogenase, prokaryotes (M00149)
  Cytochrome bc1 complex respiratory unit (M00151)
  F-type ATPase, prokaryotes and chloroplasts (M00157)
